XMP biosynthesis via de novo pathway in Aliirhizobium cellulosilyticum

Class: Purine metabolism. Proteins placed by automatic annotation (unreviewed entries).

Sub-pathway: XMP from IMP
Step 1 of 1: IMP dehydrogenase (EC 1.1.1.205). Genes: guaB (GGE31_002318, A0A7W4XDA4)
  IMP + NAD(+) + H2O = XMP + NADH + H(+) [RHEA:11708]
